Organism: Parambassis ranga. Proteins placed by automatic annotation (unreviewed entries).

Sub-pathway: acetoacetate and fumarate from L-phenylalanine
Step 1 of 6: phenylalanine 4-monooxygenase (EC 1.14.16.1). Genes: pah (A0A6P7HSQ2)
  (6R)-L-erythro-5,6,7,8-tetrahydrobiopterin + L-phenylalanine + O2 = (4aS,6R)-4a-hydroxy-L-erythro-5,6,7,8-tetrahydrobiopterin + L-tyrosine [RHEA:20273]
Step 2 of 6: tyrosine transaminase (EC 2.6.1.5); aromatic-amino-acid transaminase (EC 2.6.1.57). Genes: tat (A0A6P7KB46)
  L-tyrosine + 2-oxoglutarate = 3-(4-hydroxyphenyl)pyruvate + L-glutamate [RHEA:15093]
Step 4 of 6: homogentisate 1,2-dioxygenase (EC 1.13.11.5). Genes: hgd (A0A6P7KKF0)
  homogentisate + O2 = 4-maleylacetoacetate + H(+) [RHEA:15449]
Step 5 of 6: maleylacetoacetate isomerase (EC 5.2.1.2); glutathione transferase (EC 2.5.1.18). Genes: gstz1 (A0A6P7H853)
  4-maleylacetoacetate = 4-fumarylacetoacetate [RHEA:14817]
  RX + glutathione = an S-substituted glutathione + a halide anion + H(+) [RHEA:16437]
Step 6 of 6: fumarylacetoacetase (EC 3.7.1.2). Genes: fah (A0A6P7HXX5)
  4-fumarylacetoacetate + H2O = acetoacetate + fumarate + H(+) [RHEA:10244]

Pathway: L-phenylalanine degradation (amino-acid degradation) in Parambassis ranga.
